A KEGG organism pathway
Organism: Polynucleobacter asymbioticus (Prokaryotes > Bacteria > Betaproteobacteria > Polynucleobacter)
The steps and any description are KEGG's general ones. This genome's genes are matched to them by orthology.

[Reactions]
Taurine => 5-L-Glutamyl-taurine. (5-L-Glutamyl)-peptide + Taurine <=> Peptide + 5-L-Glutamyl-taurine (R01687, EC 2.3.2.2). Catalysed by gamma-glutamyltranspeptidase / glutathione hydrolase: Pnuc_1163.
L-Alanine <=> Pyruvate. L-Alanine + NAD+ + H2O <=> Pyruvate + Ammonia + NADH + H+ (R00396, EC 1.4.1.1). Catalysed by alanine dehydrogenase: Pnuc_0666.

The pathway described above: Taurine and hypotaurine metabolism - Polynucleobacter asymbioticus
KEGG pathway pnu00430
Class: Metabolism > Metabolism of other amino acids
